Purine nucleoside salvage in Polaribacter filamentus

Class: Purine metabolism. Proteins placed by automatic annotation (unreviewed entries).

Other members. Genes: BST83_14300 (A0A2S7KZT7)
